Organism: Rattus norvegicus (translated from human by orthology)

Regulation collected from pathway and interaction resources:
- A6I0W4 acts on [this gene product] [Cellinker, Wojtowicz2020; PMID 32822567]
- Signalling regulators without a cited paper, each acts on [this gene product]: Egfl8 [Fantom5, STRING, iTALK]
- Binding partners, no direction known: [this gene product] [DIP, HINT, IntAct; PMID 21444796, 24275655, 32708305, 22807449]; A0A8I6GIE3 [HuRI, KEGG, Wang]; Cd247 [HPRD, KEGG, Wang; PMID 12731048]

Target: A0A8I5XWJ7
Identifier: A0A8I5XWJ7